Secondary metabolism > terpenoids > cycloartenol biosynthesis > squalene epoxidase
Cardamine hirsuta, MapMan bin assignment (PLAZA 5.0)

Identifier: 9.1.5.2
Parent bin: Secondary metabolism > terpenoids > cycloartenol biosynthesis

Genes assigned to this bin (10):
- CARHR114130
- CARHR189360
- CARHR189370
- CARHR189380
- CARHR189390
- CARHR189410
- CARHR189430
- CARHR189440
- CARHR246150
- CARHR283960
